A KEGG organism pathway
Organism: Polynucleobacter wuianus (Prokaryotes > Bacteria > Betaproteobacteria > Polynucleobacter)
Genes are placed on KEGG's reference pathway by orthology. The organism may not use every step.

## Genes
* A8O14_08725: molecular chaperone HtpG [K04079]
* A8O14_09340: molecular chaperone HtpG [K04079]
* A8O14_02730: tRNA-Met [K14230]
* A8O14_10120: tRNA-Met [K14230]
* A8O14_09825: molecular chaperone DnaK [K04043]
* A8O14_09985: chaperonin GroL [K04077; EC 5.6.1.7]

The pathway described above: Integrated stress response (ISR) signaling pathway - Polynucleobacter wuianus
KEGG pathway pwu04156
Class: Cellular Processes > Cell growth and death
